L-isoleucine biosynthesis in Achromobacter insuavis

Class: Amino-acid biosynthesis. Proteins placed by automatic annotation (unreviewed entries).

Sub-pathway: 2-oxobutanoate from L-threonine
Step 1 of 1: threonine ammonia-lyase (EC 4.3.1.19). Genes: ilvA_1 (LMG26845_00878, A0A6J4ZJE9), ilvA_2 (LMG26845_04215, A0A6J5AV04)
  L-threonine = 2-oxobutanoate + NH4(+) [RHEA:22108]

Sub-pathway: L-isoleucine from 2-oxobutanoate
Step 1 of 4: acetolactate synthase (EC 2.2.1.6). Genes: ilvI_1 (LMG26845_00224, A0A6J4ZR05), ilvI_4 (LMG26845_04280, A0A6J5AWJ9), ilvH (LMG26845_00225, A0A6J5H9Y5)
  2 pyruvate + H(+) = (2S)-2-acetolactate + CO2 [RHEA:25249]
Step 2 of 4: ketol-acid reductoisomerase (NADP(+)) (EC 1.1.1.86); ketol-acid reductoisomerase [NAD(P)(+)] (EC 1.1.1.383). Genes: ilvC (LMG26845_00226, A0A6J4ZH16)
  (2R)-2,3-dihydroxy-3-methylbutanoate + NADP(+) = (2S)-2-acetolactate + NADPH + H(+) [RHEA:22068]
  (2R,3R)-2,3-dihydroxy-3-methylpentanoate + NADP(+) = (S)-2-ethyl-2-hydroxy-3-oxobutanoate + NADPH + H(+) [RHEA:13493]
Step 3 of 4: dihydroxy-acid dehydratase (EC 4.2.1.9). Genes: ilvD_2 (LMG26845_02572, A0A6J4ZZI6), ilvD_1 (LMG26845_00741, A0A6J5HNQ0)
  (2R,3R)-2,3-dihydroxy-3-methylpentanoate = (S)-3-methyl-2-oxopentanoate + H2O [RHEA:27694]
  (2R)-2,3-dihydroxy-3-methylbutanoate = 3-methyl-2-oxobutanoate + H2O [RHEA:24809]
Step 4 of 4: branched-chain-amino-acid transaminase (EC 2.6.1.42). Genes: ilvE_1 (LMG26845_00119, A0A6J5HA36)
  L-leucine + 2-oxoglutarate = 4-methyl-2-oxopentanoate + L-glutamate [RHEA:18321]
  L-valine + 2-oxoglutarate = 3-methyl-2-oxobutanoate + L-glutamate [RHEA:24813]
  L-isoleucine + 2-oxoglutarate = (S)-3-methyl-2-oxopentanoate + L-glutamate [RHEA:24801]
